Chromatin organisation > nucleosome remodeling > SWI/SNF chromatin remodeling complexes > core modules
Arabidopsis thaliana, MapMan bin assignment (PLAZA 5.0)

Identifier: 12.4.1.1
Parent bin: Chromatin organisation > nucleosome remodeling > SWI/SNF chromatin remodeling complexes
Child terms with annotated genes: Chromatin organisation > nucleosome remodeling > SWI/SNF chromatin remodeling complexes > core modules > ATPase component SYD/BRM/MINU (4); Chromatin organisation > nucleosome remodeling > SWI/SNF chromatin remodeling complexes > core modules > component SWI3 (4); Chromatin organisation > nucleosome remodeling > SWI/SNF chromatin remodeling complexes > core modules > component SWP73 (2); Chromatin organisation > nucleosome remodeling > SWI/SNF chromatin remodeling complexes > core modules > component ARP7 (1); Chromatin organisation > nucleosome remodeling > SWI/SNF chromatin remodeling complexes > core modules > component BSH (1)

Chromatin organisation > nucleosome remodeling > SWI/SNF chromatin remodeling complexes > core modules > ATPase component SYD/BRM/MINU (4):
- ATCHR12 (SNF2/Brahma-type chromatin-remodeling protein CHR12)
- BRM (transcription regulatory protein SNF2)
- CHR23 (homeotic protein regulator)
- SYD (P-loop containing nucleoside triphosphate hydrolases superfamily protein)

Chromatin organisation > nucleosome remodeling > SWI/SNF chromatin remodeling complexes > core modules > component SWI3 (4):
CHB3, SWI3A, SWI3C, SWI3B

Chromatin organisation > nucleosome remodeling > SWI/SNF chromatin remodeling complexes > core modules > component SWP73 (2):
CHC1, AT3G01890

Chromatin organisation > nucleosome remodeling > SWI/SNF chromatin remodeling complexes > core modules > component ARP7 (1):
ARP7

Chromatin organisation > nucleosome remodeling > SWI/SNF chromatin remodeling complexes > core modules > component BSH (1):
BSH
